# KEGG_DEOXYHYPUSINE_MONOOXYGENASE

Organism: Populus trichocarpa
Source: PlantGSEA

deoxyhypusine monooxygenase

Genes (1):
- Potri.002G041400
